Organism: Oropetium thomaeum
Source: MapMan bin assignment (PLAZA 5.0)

Genes assigned to this bin (1):
- Ot_Chr1_gn31708

MapMan bin: RNA processing > pre-mRNA splicing > U2-type-intron-specific major spliceosome > U4/U6 U5 small nuclear ribonucleoprotein particle (snRNP) > protein factor (snRNP27)
Identifier: 16.2.1.5.1
Parent bin: RNA processing > pre-mRNA splicing > U2-type-intron-specific major spliceosome > U4/U6 U5 small nuclear ribonucleoprotein particle (snRNP)
